Pathway: Base excision repair - Pseudomonas benzopyrenica
KEGG pathway pben03410
Organism: Pseudomonas benzopyrenica (Prokaryotes > Bacteria > other Gammaproteobacteria > Pseudomonas)
Derived from the reference map by orthology, which does not show that the pathway is active here.
Only part of this genome's gene assignments is listed here.
Class: Genetic Information Processing > Replication and repair

Genes
* ligA (V6W80_09205): DNA ligase (NAD+) [K01972; EC 6.5.1.2]
* polA (V6W80_00630): DNA polymerase I [K02335; EC 2.7.7.7]
* mutY (V6W80_01580): A/G-specific adenine glycosylase [K03575; EC 3.2.2.31]
* ung (V6W80_04990): uracil-DNA glycosylase [K03648; EC 3.2.2.27]
* recJ (V6W80_19210): single-stranded-DNA-specific exonuclease [K07462; EC 3.1.-.-]
* mutM (V6W80_18990): formamidopyrimidine-DNA glycosylase [K10563; EC 3.2.2.23, 4.2.99.18]
* nth (V6W80_08380): endonuclease III [K10773; EC 3.2.2.-, 4.2.99.18]
